MetaCyc:pyrimidine deoxyribonucleotides de novo biosynthesis I in Adiantum capillus-veneris
Subsystem of Model Exported from COBRA Toolbox (emilpaulitz/PCM), a genome-scale metabolic model of Adiantum capillus-veneris. It holds 5 reactions and 2 genes.

reaction | equation | compartment | EC | gene rule | PMID
R02326: ATP:dCDP phosphotransferase | Adenosine 5-triphosphate + H+, proton + dCDP <-> Adenosine 5-diphosphate + dCTP | chloroplast | 2.7.4.6 | LOC147449421 | -
R02093: ATP:dTDP phosphotransferase | Adenosine 5-triphosphate + H+, proton + dTDP <-> Adenosine 5-diphosphate + dTTP | chloroplast | 2.7.4.6 | LOC147449421 | -
R02331: ATP:dUDP phosphotransferase | Adenosine 5-triphosphate + dUDP <-> Adenosine 5-diphosphate + dUTP | chloroplast | 2.7.4.6 | LOC147449421 | -
R02100: dUTP nucleotidohydrolase | H2O, water + H+, proton + dUTP -> Diphosphate, Pyrophosphate + dUMP | chloroplast | 3.6.1.23 | unknown gene | -
R02094: ATP:dTMP phosphotransferase | Adenosine 5-triphosphate + H+, proton + dTMP -> Adenosine 5-diphosphate + dTDP | chloroplast | 2.7.4.12, 2.7.4.9 | AMK2 | -